Na+-translocating Fd:NADH oxidoreductase in Kingella kingae NCTC10529

Genome GCF_900475905.1 (Betaproteobacteria); 1 of 6 orthologous groups present.

- RnfB, Na+-translocating ferredoxin:NAD+ oxidoreductase RNF, RnfB subunit (COG2878; EC 7.2.1.2): DQN52_RS05800 (WP_003785790.1, 285 aa)
  2 reduced [2Fe-2S]-[ferredoxin] + Na(+)(in) + NAD(+) + H(+) = 2 oxidized [2Fe-2S]-[ferredoxin] + Na(+)(out) + NADH
Not found in this genome: RnfA (COG4657), RnfC (COG4656), RnfD (COG4658), RnfE (COG4660), RnfG (COG4659)
